Vesicle trafficking > post-Golgi trafficking > vesicle tethering > GARP/EARP complexes > GARP-specific component VPS54
Brassica oleracea, MapMan bin assignment (PLAZA 5.0)

Identifier: 22.3.4.8.4
Parent bin: Vesicle trafficking > post-Golgi trafficking > vesicle tethering > GARP/EARP complexes

Genes assigned to this bin (2):
- BolC1t01321H
- BolC7t45545H
